Aromatic amino acid biosynthesis in Pseudolabrys sp. FHR47

Genome GCF_005153485.1 (Alphaproteobacteria); 17 of 23 orthologous groups present.

- AroG2, 3-deoxy-D-arabino-heptulosonate 7-phosphate (DAHP) synthase (COG3200; EC 2.5.1.54): E8Q40_RS14475 (WP_137045212.1, 460 aa)
  D-erythrose 4-phosphate + phosphoenolpyruvate + H2O = 7-phospho-2-dehydro-3-deoxy-D-arabino-heptonate + phosphate
- AroB, 3-dehydroquinate synthetase (COG0337; EC 4.2.3.4): E8Q40_RS02470 (WP_137042898.1, 377 aa)
  7-phospho-2-dehydro-3-deoxy-D-arabino-heptonate = 3-dehydroquinate + phosphate
- AroQ, 3-dehydroquinate dehydratase (COG0757; EC 4.2.1.10): E8Q40_RS13495 (WP_137045044.1, 150 aa), E8Q40_RS19895 (WP_137046163.1, 148 aa)
  3-dehydroquinate = 3-dehydroshikimate + H2O
- AroE, Shikimate 5-dehydrogenase (COG0169; EC 1.1.1.25): E8Q40_RS04430 (WP_137043245.1, 283 aa), E8Q40_RS18350 (WP_137045899.1, 300 aa), E8Q40_RS19865 (WP_137046158.1, 284 aa)
  shikimate + NADP(+) = 3-dehydroshikimate + NADPH + H(+)
- AroK, Shikimate kinase (COG0703; EC 2.7.1.71): E8Q40_RS02465 (WP_137042897.1, 199 aa), E8Q40_RS07605 (WP_137043811.1, 309 aa)
  shikimate + ATP = 3-phosphoshikimate + ADP + H(+)
- AroA, 5-enolpyruvylshikimate-3-phosphate synthase (COG0128; EC 2.5.1.19): E8Q40_RS01550 (WP_137042732.1, 446 aa)
  3-phosphoshikimate + phosphoenolpyruvate = 5-O-(1-carboxyvinyl)-3-phosphoshikimate + phosphate
- AroC, Chorismate synthase (COG0082; EC 4.2.3.5): E8Q40_RS16710 (WP_137045614.1, 378 aa)
  5-O-(1-carboxyvinyl)-3-phosphoshikimate = chorismate + phosphate
- PheA, Chorismate mutase (COG1605; EC 5.4.99.5): E8Q40_RS04880 (WP_137043323.1, 281 aa)
  chorismate = prephenate
- PheA2, Prephenate dehydratase (COG0077; EC 4.2.1.51): E8Q40_RS03815 (WP_137043136.1, 286 aa)
  prephenate + H(+) = 3-phenylpyruvate + CO2 + H2O
- TyrA, Prephenate dehydrogenase (COG0287; EC 1.3.1.12): E8Q40_RS04870 (WP_137043321.1, 322 aa)
  prephenate + NAD(+) = 3-(4-hydroxyphenyl)pyruvate + CO2 + NADH
- TrpE, Anthranilate/para-aminobenzoate synthases component I (COG0147): E8Q40_RS11680 (WP_137044726.1, 505 aa)
- PabA, Anthranilate/para-aminobenzoate synthase component II (glutamine amidotransferase) (COG0512): E8Q40_RS11670 (WP_137044724.1, 213 aa)
- TrpD, Anthranilate phosphoribosyltransferase glycosyltransferase domain (COG0547; EC 2.4.2.18): E8Q40_RS11665 (WP_137044723.1, 341 aa)
  N-(5-phospho-beta-D-ribosyl)anthranilate + diphosphate = 5-phospho-alpha-D-ribose 1-diphosphate + anthranilate
- TrpF, Phosphoribosylanthranilate isomerase (COG0135; EC 5.3.1.24): E8Q40_RS01580 (WP_137042738.1, 222 aa)
  N-(5-phospho-beta-D-ribosyl)anthranilate = 1-(2-carboxyphenylamino)-1-deoxy-D-ribulose 5-phosphate
- TrpC, Indole-3-glycerol phosphate synthase (COG0134; EC 4.1.1.48): E8Q40_RS11660 (WP_137044722.1, 270 aa)
  1-(2-carboxyphenylamino)-1-deoxy-D-ribulose 5-phosphate + H(+) = (1S,2R)-1-C-(indol-3-yl)glycerol 3-phosphate + CO2 + H2O
- TrpA, Tryptophan synthase alpha chain (COG0159; EC 4.2.1.20): E8Q40_RS01590 (WP_137042740.1, 279 aa)
  (1S,2R)-1-C-(indol-3-yl)glycerol 3-phosphate + L-serine = D-glyceraldehyde 3-phosphate + L-tryptophan + H2O
- TrpB, Tryptophan synthase beta chain (COG0133; EC 4.2.1.20): E8Q40_RS01585 (WP_137042739.1, 407 aa)
  (1S,2R)-1-C-(indol-3-yl)glycerol 3-phosphate + L-serine = D-glyceraldehyde 3-phosphate + L-tryptophan + H2O
Not found in this genome: AroGA (COG2876), AroG1 (COG0722), AroD (COG0710), AroK2 (COG1685), AroH (COG4401), TrpB2 (COG1350)
